Hydrocodone Opioid Agonist Action Pathway (SMP0125016)

Organism: Homo sapiens
Category: Drug Action

Reactions among these elements:
1. Adenosine triphosphate => cAMP + Pyrophosphate; catalyst: Adenylate cyclase type 2 (ADCY2), Adenylate cyclase bound to G(s) subunit alpha (ADCY2, GNAS), Adenylate Cyclase  (ADCY10), Adenylyl cyclase complex (ADCY1, ADCY2, ADCY3, ADCY5, ADCY6, ADCY7, ADCY8, ADCY9, ADCY4)
2. Adenosine triphosphate => cAMP; catalyst: Adenylate cyclase type 2 (ADCY2)

Proteins:
Adenylate cyclase type 2 (ADCY2, Q08462); G protein-activated inward rectifier potassium channel 1 (KCNJ3, P48549); Substance-P receptor (TACR1, P25103); Mu-type opioid receptor (OPRM1, P35372); Guanine nucleotide-binding protein G(i) subunit alpha-1 (GNAI1, P63096); Adenylate cyclase

Genes in the diagram:
GABRG2, GABBR1, CACNA1B, GNB1, GNG2

Compounds and other labels in the diagram:
Activation; Adenosine triphosphate; Calcium; Dopamine; Guanosine triphosphate; Hydrocodone; Inhibition; Magnesium; Methadone; Potassium; Pyrophosphate; Sodium; Substance P; γ-Aminobutyric acid

Description:
Hydrocodone is an opioid agonist used as an analgesic and antitussive agent. It is a synthetic opioid derivative of codeine. Hydrocodone is indicated for the management of acute pain, sometimes in combination with acetaminophen or ibuprofen, as well as the symptomatic treatment of the common cold and allergic rhinitis in combination with decongestants, antihistamines, and expectorants. Hydrocodone inhibits pain signaling in both the spinal cord and brain. Its actions in the brain also produce euphoria, respiratory depression, and sedation. Hydrocodone binds to mu opioid receptors, stimulating the exchange of GTP for GDP on the G-protein complex. As the effector system is adenylate cyclase and cAMP located at the inner surface of the plasma membrane, opioids decrease intracellular cAMP by inhibiting adenylate cyclase. Subsequently, the release of nociceptive neurotransmitters such as GABA is inhibited. Opioids close N-type voltage-operated calcium channels and open calcium-dependent inwardly rectifying potassium channels. This results in hyperpolarization and reduced neuronal excitability. Hydromorphone acts at A delta and C pain fibres in the dorsal horn of the spinal cord. By decreasing neurotransmitter action there is less pain transmittance into the spinal cord. This leads to less pain perception.

References:
PMID 20926668, PMID 14702039, PMID 15372022, PMID 15489334